Selenocompound metabolism - Nonlabens ponticola
KEGG pathway noj00450
Organism: Nonlabens ponticola (Prokaryotes > Bacteria > Bacteroidota > Nonlabens)
Derived from the reference map by orthology, which does not show that the pathway is active here.
Only part of this genome's gene assignments is listed here.
Class: Metabolism > Metabolism of other amino acids

## Reactions
Selenate => Adenylyl selenate. ATP + Selenate <=> Diphosphate + Adenylyl selenate (R04929, EC 2.7.7.4). Catalysed by sulfate adenylyltransferase subunit 2: cysD (EJ995_04625).
